# Vancomycin resistance - Companilactobacillus heilongjiangensis
KEGG pathway lhi01502
Organism: Companilactobacillus heilongjiangensis (Prokaryotes > Bacteria > Bacilli > Companilactobacillus)
Projected from a reference pathway through KEGG orthologs, so not all of it need apply to this organism.
Class: Human Diseases > Drug resistance: antimicrobial

## Genes
- JP39_00830: D-alanine--D-alanine ligase [K01921; EC 6.3.2.4]
- JP39_01710: alanine racemase [K01775; EC 5.1.1.1]
- JP39_01695: UDP-N-acetylmuramoyl-tripeptide--D-alanyl-D-alanine ligase [K01929; EC 6.3.2.10]
- JP39_04635: phospho-N-acetylmuramoyl-pentapeptide-transferase [K01000; EC 2.7.8.13]
- JP39_04645: UDP-diphospho-muramoylpentapeptide beta-N-acetylglucosaminyltransferase [K02563; EC 2.4.1.227]
